# Phenylalanine metabolism - Aquipseudomonas alcaligenes
KEGG pathway palc00360
Organism: Aquipseudomonas alcaligenes (Prokaryotes > Bacteria > other Gammaproteobacteria > Aquipseudomonas)
Projected from a reference pathway through KEGG orthologs, so not all of it need apply to this organism.
Only part of this genome's gene assignments is listed here.
Class: Metabolism > Amino acid metabolism

Reactions:
- trans-Cinnamate => cis-3-(3-Carboxyethenyl)-3,5-cyclohexadiene-1,2-diol. trans-Cinnamate + Oxygen + NADH + H+ <=> cis-3-(3-Carboxyethenyl)-3,5-cyclohexadiene-1,2-diol + NAD+ (R06783, EC 1.14.12.19). Catalysed by 3-phenylpropionate/trans-cinnamate dioxygenase ferredoxin reductase component: A0T30_16855.
- Phenylpropanoate => cis-3-(Carboxy-ethyl)-3,5-cyclo-hexadiene-1,2-diol. Phenylpropanoate + Oxygen + NADH + H+ <=> cis-3-(Carboxy-ethyl)-3,5-cyclo-hexadiene-1,2-diol + NAD+ (R06782, EC 1.14.12.19). Catalysed by 3-phenylpropionate/trans-cinnamate dioxygenase ferredoxin reductase component: A0T30_16855.
- Phenylpyruvate <=> L-Phenylalanine. L-Phenylalanine + 2-Oxoglutarate <=> Phenylpyruvate + L-Glutamate (R00694, EC 2.6.1.1, 2.6.1.57, 2.6.1.9). Catalysed by aspartate aminotransferase: A0T30_14760; histidinol-phosphate aminotransferase: A0T30_05695, A0T30_15200; aromatic-amino-acid transaminase: A0T30_09330.
- D-Phenylalanine => Phenylpyruvate. D-Phenylalanine + H2O + Quinone <=> Phenylpyruvate + Ammonia + Hydroquinone (R01374, EC 1.4.5.1). Catalysed by D-amino-acid dehydrogenase: A0T30_00940.
- Phenylpyruvate => 2-Hydroxyphenylacetate. Phenylpyruvate + Oxygen <=> 2-Hydroxyphenylacetate + CO2 (R01372, EC 1.13.11.27). Catalysed by 4-hydroxyphenylpyruvate dioxygenase: A0T30_14905.
- 2-Phenylacetamide => Phenylacetic acid. 2-Phenylacetamide + H2O <=> Phenylacetic acid + Ammonia (R02540, EC 3.5.1.4). Catalysed by amidase: A0T30_02845, amiE (A0T30_18535).
- L-Phenylalanine => 2-Phenylacetamide. L-Phenylalanine + Oxygen <=> 2-Phenylacetamide + CO2 (R00698, EC 1.11.1.21). Catalysed by catalase-peroxidase: A0T30_19650.
- L-Phenylalanine => L-Tyrosine. Tetrahydrobiopterin + L-Phenylalanine + Oxygen <=> Dihydrobiopterin + L-Tyrosine + H2O (R01795, EC 1.14.16.1). Catalysed by phenylalanine-4-hydroxylase: phhA (A0T30_14750).
